16bestgem Pylaiella littoralis: L-glutamine biosynthesis III
Organism: Pylaiella littoralis
6 reactions and 12 genes.

- D-threo-isocitrate + NADP+ ⇌ 2-oxoglutarate + CO2 + NADPH in the cytosol. IDH (ambiguous), encoded by P_littoralis_Contig180_101_2.
- 2-oxoglutarate + L-glutamine + 2 a reduced ferredoxin [iron-sulfur] cluster + 2 H+ → 2 L-glutamate + 2 an oxidized ferredoxin [iron-sulfur] cluster in the cytosol. L-glutamate:ferredoxin oxidoreductase (transaminating), encoded by (P_littoralis_Contig603_18_1) or (P_littoralis_Contig4_105_27) or (P_littoralis_Contig39_209_1) or (P_littoralis_Contig451_27_2).
- D-threo-isocitrate + NAD+ → 2-oxoglutarate + CO2 + NADH in the cytosol. Beta-ketoglutaric-isocitric carboxylase, encoded by (P_littoralis_Contig183_81_6) or (P_littoralis_Contig40_62_2).
- pyruvate + phosphate + ATP ⇌ H+ + phosphoenolpyruvate + AMP + diphosphate in the cytosol. ATP:pyruvate,orthophosphate phosphotransferase, encoded by P_littoralis_Contig402_57_2.
- phosphoenolpyruvate + hydrogencarbonate → phosphate + oxaloacetate in the cytosol. phosphoenolpyruvate carboxylase, encoded by (P_littoralis_Contig111_98_1) or (P_littoralis_Contig69_95_2).
- acetyl-CoA + H2O + oxaloacetate → citrate + CoA + H+ in the cytosol. Citrate oxaloacetate-lyase ((pro-3S)-CH2COO- -> acetyl-CoA), encoded by (P_littoralis_Contig301_28_1) or (P_littoralis_Contig67_42_1).

Genes: P_littoralis_Contig301_28_1, P_littoralis_Contig67_42_1, P_littoralis_Contig603_18_1, P_littoralis_Contig4_105_27, P_littoralis_Contig39_209_1, P_littoralis_Contig451_27_2, P_littoralis_Contig180_101_2, P_littoralis_Contig183_81_6, P_littoralis_Contig40_62_2, P_littoralis_Contig111_98_1, P_littoralis_Contig69_95_2, P_littoralis_Contig402_57_2